Organism: Legionella santicrucis. Proteins placed by automatic annotation (unreviewed entries).

Other members. Genes: lspA (Lsan_2230, A0A0W0YRQ6)

Pathway: lipoprotein biosynthesis (signal peptide cleavage) (protein modification) in Legionella santicrucis.
